Pathway: Phenylalanine metabolism - Aequorivita iocasae
KEGG pathway aic00360
Organism: Aequorivita iocasae (Prokaryotes > Bacteria > Bacteroidota > Aequorivita)
Derived from the reference map by orthology, which does not show that the pathway is active here.
Class: Metabolism > Amino acid metabolism

Phenylacetate degradation, phenylaxetate => acetyl-CoA/succinyl-CoA (module M00878, partly present)
1) Phenylacetic acid => Phenylacetyl-CoA. ATP + Phenylacetic acid + CoA <=> AMP + Diphosphate + Phenylacetyl-CoA (R02539, EC 6.2.1.30). Catalysed by phenylacetate-CoA ligase: JK629_06385.
2) Phenylacetyl-CoA => 2-(1,2-Epoxy-1,2-dihydrophenyl)acetyl-CoA. Phenylacetyl-CoA + Oxygen + NADPH + H+ <=> 2-(1,2-Epoxy-1,2-dihydrophenyl)acetyl-CoA + H2O + NADP+ (R09838, EC 1.14.13.149). Catalysed by ring-1,2-phenylacetyl-CoA epoxidase subunit PaaA: paaA (JK629_08075); ring-1,2-phenylacetyl-CoA epoxidase subunit PaaB: paaB (JK629_08085); ring-1,2-phenylacetyl-CoA epoxidase subunit PaaC: paaC (JK629_08095); ring-1,2-phenylacetyl-CoA epoxidase subunit PaaD: paaJ (JK629_08100); ring-1,2-phenylacetyl-CoA epoxidase subunit PaaE: JK629_04770, JK629_08070.
3) 2-(1,2-Epoxy-1,2-dihydrophenyl)acetyl-CoA <=> 2-Oxepin-2(3H)-ylideneacetyl-CoA (R09837, EC 5.3.3.18). Catalysed by 2-(1,2-epoxy-1,2-dihydrophenyl)acetyl-CoA isomerase: JK629_08105.
4) 2-Oxepin-2(3H)-ylideneacetyl-CoA => 3-Oxo-5,6-dehydrosuberyl-CoA semialdehyde. 2-Oxepin-2(3H)-ylideneacetyl-CoA + H2O <=> 3-Oxo-5,6-dehydrosuberyl-CoA semialdehyde (R09836, EC 3.3.2.12). Catalysed by oxepin-CoA hydrolase / 3-oxo-5,6-dehydrosuberyl-CoA semialdehyde dehydrogenase: paaZ (JK629_08135).
5) 3-Oxo-5,6-dehydrosuberyl-CoA semialdehyde => 3-Oxo-5,6-dehydrosuberyl-CoA. 3-Oxo-5,6-dehydrosuberyl-CoA semialdehyde + NADP+ + H2O <=> 3-Oxo-5,6-dehydrosuberyl-CoA + NADPH + H+ (R09820, EC 1.2.1.91). Catalysed by oxepin-CoA hydrolase / 3-oxo-5,6-dehydrosuberyl-CoA semialdehyde dehydrogenase: paaZ.
6) 3-Oxo-5,6-dehydrosuberyl-CoA => 5-Carboxy-2-pentenoyl-CoA. 3-Oxo-5,6-dehydrosuberyl-CoA + CoA <=> 5-Carboxy-2-pentenoyl-CoA + Acetyl-CoA (R09839, EC 2.3.1.223). Catalysed by 2-(1,2-epoxy-1,2-dihydrophenyl)acetyl-CoA isomerase: JK629_08105.
7) 5-Carboxy-2-pentenoyl-CoA => (3S)-3-Hydroxyadipyl-CoA. Reaction R06942. No gene is listed for this step.
8) (3S)-3-Hydroxyadipyl-CoA => 3-Oxoadipyl-CoA. (3S)-3-Hydroxyadipyl-CoA + NAD+ <=> 3-Oxoadipyl-CoA + NADH + H+ (R06941, EC 1.1.1.157). Catalysed by 3-hydroxybutyryl-CoA dehydrogenase: JK629_08110, JK629_15275.
9) 3-Oxoadipyl-CoA => Succinyl-CoA. Reaction R00829. No gene is listed for this step.

Further reactions
2-Hydroxy-6-ketononatrienedioate => 2-Hydroxy-2,4-pentadienoate. 2-Hydroxy-6-ketononatrienedioate + H2O <=> 2-Hydroxy-2,4-pentadienoate + Fumarate (R06789, EC 3.7.1.14). Catalysed by 2-hydroxy-6-oxonona-2,4-dienedioate hydrolase: JK629_08445.
2-Hydroxy-6-oxonona-2,4-diene-1,9-dioate => Succinate + 2-Hydroxy-2,4-pentadienoate. 2-Hydroxy-2,4-pentadienoate + Succinate <=> 2-Hydroxy-6-oxonona-2,4-diene-1,9-dioate + H2O (R02603, EC 3.7.1.14). Catalysed by 2-hydroxy-6-oxonona-2,4-dienedioate hydrolase: JK629_08445.
Phenylacetyl-CoA => Phenylacetic acid. Phenylacetyl-CoA + H2O <=> Phenylacetic acid + CoA (R09840, EC 3.1.2.-). Catalysed by acyl-CoA thioesterase: JK629_08120.
Phenylpyruvate <=> L-Phenylalanine. L-Phenylalanine + 2-Oxoglutarate <=> Phenylpyruvate + L-Glutamate (R00694, EC 2.6.1.1, 2.6.1.9). Catalysed by aspartate aminotransferase: JK629_01245, JK629_01575; histidinol-phosphate aminotransferase: hisC (JK629_12430).
Phenylpyruvate => 2-Hydroxyphenylacetate. Phenylpyruvate + Oxygen <=> 2-Hydroxyphenylacetate + CO2 (R01372, EC 1.13.11.27). Catalysed by 4-hydroxyphenylpyruvate dioxygenase: hppD (JK629_04015).
L-Phenylalanine => 2-Phenylacetamide. L-Phenylalanine + Oxygen <=> 2-Phenylacetamide + CO2 (R00698, EC 1.11.1.21). Catalysed by catalase-peroxidase: katG (JK629_03615).
L-Phenylalanine => Phenethylamine. L-Phenylalanine <=> Phenethylamine + CO2 (R00699, EC 4.1.1.28). Catalysed by aromatic-L-amino-acid/L-tryptophan decarboxylase: JK629_07415.
L-Phenylalanine => L-Tyrosine. Tetrahydrobiopterin + L-Phenylalanine + Oxygen <=> Dihydrobiopterin + L-Tyrosine + H2O (R01795, EC 1.14.16.1). Catalysed by phenylalanine-4-hydroxylase: JK629_08060.

Compounds on the reference map, across all species
Pyruvate; Acetyl-CoA; Succinate; L-Phenylalanine; L-Tyrosine; Acetaldehyde; Succinyl-CoA; Fumarate; Phenylpyruvate; trans-Cinnamate; Benzoyl-CoA; Phenylacetyl-CoA; 2-Hydroxy-2,4-pentadienoate; Phenylacetaldehyde; 4-Hydroxyphenylacetate; 3-(2-Hydroxyphenyl)propanoate; trans-2-Hydroxycinnamate; alpha-Oxo-benzeneacetic acid; 3-Oxoadipyl-CoA; D-Phenylalanine; 2-Phenylacetamide; 2-Hydroxy-3-phenylpropenoate; N-Acetyl-L-phenylalanine; 4-Hydroxy-2-oxopentanoate; 3-(2,3-Dihydroxyphenyl)propanoate; Phenylacetylglutamine; 2-Hydroxy-6-oxonona-2,4-diene-1,9-dioate; Phenethylamine; 3-Hydroxyphenylacetate; Phenylacetylglycine; Phenyllactate; Phenylpropanoate; 2-Hydroxyphenylacetate; Phenylethyl alcohol; 2,6-Dihydroxyphenylacetate; Phenylacetic acid; 3-(3-Hydroxyphenyl)propanoic acid; cis-3-(Carboxy-ethyl)-3,5-cyclo-hexadiene-1,2-diol; trans-3-Hydroxycinnamate; cis-3-(3-Carboxyethenyl)-3,5-cyclohexadiene-1,2-diol; trans-2,3-Dihydroxycinnamate; 2-Hydroxy-6-ketononatrienedioate; 5-Carboxy-2-pentenoyl-CoA; (3S)-3-Hydroxyadipyl-CoA; Phenylglyoxylyl-CoA; 3-Oxo-5,6-dehydrosuberyl-CoA; 3-Oxo-5,6-dehydrosuberyl-CoA semialdehyde; 2-Oxepin-2(3H)-ylideneacetyl-CoA; 2-(1,2-Epoxy-1,2-dihydrophenyl)acetyl-CoA; Polyporic acid

Related pathways
Glycolysis / Gluconeogenesis; Citrate cycle (TCA cycle); Tyrosine metabolism; Benzoate degradation; Phenylalanine, tyrosine and tryptophan biosynthesis; Styrene degradation
